One subsystem of AGORA2 Bacillus flexus 27Col1 1E, a genome-scale metabolic model of Bacillus flexus 27Col1 1E, version 2.01: 64 reactions and 36 genes.

1. R07384
   CMP + 2 H+ + Plasmenylethanolamine ⇌ 1-Alkenyl-2-acylglycerol + CDP-ethanolamine(1-)  (cytosol)
   Genes: g.209156.CDS.1017

2. CDP-glycerol polyglycerophosphate glycerophosphotransferase
   N-Acetyl-beta-D-mannosaminyl-1,4-N-acetyl-D- glucosaminyldiphosphoundecaprenol + 45 CDPglycerol ⇌ 45 CMP + 45 H+ + Prenol-45n teichoic acid  (cytosol)

3. D-alanine-polyphosphoribitol ligase
   45 D-alanine + 45 ATP + Prenol-45n teichoic acid → 45 AMP + 45 H2O + 45 Diphosphate + Prenol-45n teichoic acid-alanine substituted  (cytosol)

4. Teichoic acid D-alanine substituted export
   Peptidoglycan polymer (n-1 subunits) + Prenol-45n teichoic acid-alanine substituted ⇌ glycerol teichoic acid (n=45), linked, D-ala substituted + Undecaprenyl phosphate  (cytosol)
   Genes: g.209156.CDS.420 and g.209156.CDS.186

5. UDP-N-acetylglucosamine:undecaprenylphosphate N-acetylglucosamine -1-phosphate transferase, EC 2.7.8.33
   UDP-N-acetyl-alpha-D-glucosamine(2-) + Undecaprenyl phosphate → UMP + Undecaprenyl diphospho N-acetyl-glucosamine  (cytosol)
   Genes: g.209156.CDS.805

6. Minor teichoic acid synthesis (n=30)
   H2O + 30 UDP-N-acetyl-D-galactosamine(2-) + 30 UDPglucose ⇌ minor teichoic acid (acetylgalactosamine glucose phosphate, n=30) + 30 UDP + 30 UMP  (cytosol)

7. phospho-N-acetylmuramoyl-pentapeptide-transferase (gamma-glutamate), EC 2.7.8.13
   UDP-N-acetylmuramoyl-L-alanyl-gamma-D-glutamyl-L-lysyl-D-alanyl-D-alanine + Undecaprenyl phosphate → Undecaprenyl-diphospho-N-acetylmuramoyl-L-alanyl-gamma-D-glutamyl-L-lysyl-D-alanyl-D-alanine + UMP  (cytosol)
   Genes: g.209156.CDS.1017

8. UDP-N-acetylglucosamine-N-acetylmuramyl-(pentapeptide)pyrophosphoryl-undecaprenol N-acetylglucosamine transferase, EC 2.4.1.227
   Undecaprenyl-diphospho-N-acetylmuramoyl-L-alanyl-gamma-D-glutamyl-L-lysyl-D-alanyl-D-alanine + UDP-N-acetyl-alpha-D-glucosamine(2-) → H+ + Undecaprenyl-diphospho-N-acetylmuramoyl-(N-acetylglucosamine)-L-alanyl-gamma-D-glutamyl-L-lysyl-D-alanyl-D-alanine + UDP  (cytosol)
   Genes: g.209156.CDS.3114

9. glutamine synthetase (uaaGgla), EC 6.3.1.2
   ATP + Ammonium + Undecaprenyl-diphospho-N-acetylmuramoyl-(N-acetylglucosamine)-L-alanyl-gamma-D-glutamyl-L-lysyl-D-alanyl-D-alanine → ADP + H+ + phosphate + Undecaprenyl-diphospho-N-acetylmuramoyl-(N-acetylglucosamine)-L-alanyl-D-isoglutaminyl-L-lysyl-D-alanyl-D-alanine  (cytosol)
   Genes: g.209156.CDS.1635

10. phospho-N-acetylmuramoyl-pentapeptide-transferase (meso-2,6-diaminopimelate), EC 2.7.8.13
   Undecaprenyl phosphate + UDP-N-acetylmuramoyl-L-alanyl-D-glutamyl-meso-2,6-diaminopimeloyl-D-alanyl-D-alanine → Undecaprenyl-diphospho-N-acetylmuramoyl-L-alanyl-D-glutamyl-meso-2,6-diaminopimeloyl-D-alanyl-D-alanine + UMP  (cytosol)
   Genes: g.209156.CDS.1017

11. UDP-N-acetylglucosamine-N-acetylmuramyl-(pentapeptide)pyrophosphoryl-undecaprenol N-acetylglucosamine transferase, EC 2.4.1.227
   UDP-N-acetyl-alpha-D-glucosamine(2-) + Undecaprenyl-diphospho-N-acetylmuramoyl-L-alanyl-D-glutamyl-meso-2,6-diaminopimeloyl-D-alanyl-D-alanine → H+ + Undecaprenyl-diphospho-N-acetylmuramoyl-(N-acetylglucosamine)-L-ala-D-glu-meso-2,6-diaminopimeloyl-D-ala-D-ala + UDP  (cytosol)
   Genes: g.209156.CDS.3114

12. glutamine synthetase (uaagmda), EC 6.3.1.2
   ATP + Ammonium + Undecaprenyl-diphospho-N-acetylmuramoyl-(N-acetylglucosamine)-L-ala-D-glu-meso-2,6-diaminopimeloyl-D-ala-D-ala → ADP + H+ + phosphate + Undecaprenyl-diphospho-N-acetylmuramoyl-(N-acetylglucosamine)-L-alanyl-D-glutaminyl-meso-2,6-diaminopimeloyl-D-alanyl-D-alanine  (cytosol)
   Genes: g.209156.CDS.1635

13. Peptidoglycan subunit synthesis
   Peptidoglycan polymer (n-1 subunits) + H+ + Undecaprenyl-diphospho-N-acetylmuramoyl-(N-acetylglucosamine)-L-ala-D-glu-meso-2,6-diaminopimeloyl-D-ala-D-ala → Peptidoglycan polymer (n subunits) + CO2 + Undecaprenyl diphosphate  (cytosol)
   Genes: g.209156.CDS.4102 or g.209156.CDS.3648 or g.209156.CDS.727 or g.209156.CDS.3110

14. undecaprenyl-diphosphatase, EC 3.6.1.27
   H2O + Undecaprenyl diphosphate → H+ + phosphate + Undecaprenyl phosphate  (cytosol)
   Genes: g.209156.CDS.5590 or g.209156.CDS.2261

15. Teichoic acid glucose substituted export
   Peptidoglycan polymer (n-1 subunits) + Prenol-45n teichoic acid-glucose substituted ⇌ glycerol teichoic acid (n=45), linked, glucose substituted + Undecaprenyl phosphate  (cytosol)
   Genes: g.209156.CDS.420 and g.209156.CDS.186

16. Teichoic acid unsubstituted export
   Peptidoglycan polymer (n-1 subunits) + Prenol-45n teichoic acid ⇌ glycerol teichoic acid (n=45), linked, unsubstituted + Undecaprenyl phosphate  (cytosol)
   Genes: g.209156.CDS.420 and g.209156.CDS.186

17. Polyglycerol-phosphate alpha-glucosyltransferase
   Prenol-45n teichoic acid + 45 UDPglucose ⇌ 45 H+ + Prenol-45n teichoic acid-glucose substituted + 45 UDP  (cytosol)

18. Ethanolamine ammonia-lyase, EC 4.3.1.7
   Ethanolamine → Acetaldehyde + Ammonium  (cytosol)
   Genes: g.209156.CDS.3213 or g.209156.CDS.3021 or g.209156.CDS.5391

19. Ethanolamine phosphorylase, EC 4.99.1.-
   Ethanolamine + phosphate → (2-Aminoethyl)phosphonate + Hydrogen peroxide  (cytosol)
   Genes: g.209156.CDS.4523

20. glucosamine-1-phosphate N-acetyltransferase, EC 2.3.1.157
   Acetyl-CoA + D-Glucosamine 1-phosphate → N-Acetyl-D-glucosamine 1-phosphate + CoA + H+  (cytosol)
   Genes: g.209156.CDS.5027 and g.209156.CDS.5027

21. glutamine synthetase (uaaAgld), EC 6.3.1.2
   ATP + Ammonium + Undecaprenyl-diphospho-N-acetylmuramoyl-(N-acetylglucosamine)-L-alanyl-D-glutamyl-L-lysyl-D-alanyl-D-alanine → ADP + H+ + phosphate + Undecaprenyl-diphospho-N-acetylmuramoyl-(N-acetylglucosamine)-L-alanyl-D-glutaminyl-L-lysyl-D-alanyl-D-alanine  (cytosol)
   Genes: g.209156.CDS.1635

22. Hexadecanoyl(palmitoyl)-glycerol-3-phosphate O-acyltransferase
   Glycerol 3-phosphate + fa6coa,Iso-C16:0 CoA Isohexadecanoyl-CoA ⇌ 1-hexadecanoyl-sn-glycerol 3-phosphate + CoA  (cytosol)
   Genes: (g.209156.CDS.1962 or g.209156.CDS.1838) and (g.209156.CDS.3464 or g.209156.CDS.3537)

23. isoheptadecanoyl-UDP-glucosyltransferase (monoglucosyl)
   1,2-Diisoheptadecanoyl-sn-glycerol + UDPglucose ⇌ H+ + Monoglucosyl-1,2 diisoheptadecanoylglycerol + UDP  (cytosol)
   Genes: g.209156.CDS.742 or g.209156.CDS.3001 or g.209156.CDS.4906

24. isoheptadecanoyl-UDP-glucosyltransferase (diglucosyl)
   Monoglucosyl-1,2 diisoheptadecanoylglycerol + UDPglucose ⇌ Diglucosyl-1,2 diisoheptadecanoylglycerol + H+ + UDP  (cytosol)
   Genes: g.209156.CDS.3001 or g.209156.CDS.4906 or g.209156.CDS.742

25. isoheptadecanoyl-lipoteichoic acid synthesis (n=24), linked, unsubstituted, EC 2.7.8.12
   24 CDPglycerol + Diglucosyl-1,2 diisoheptadecanoylglycerol ⇌ 24 CMP + 24 H+ + Isoheptadecanoyllipoteichoic acid (n=24), linked, unsubstituted  (cytosol)

26. Isoheptadecanoyl-lipoteichoic acid synthesis n=24 linked glucose substituted
   Isoheptadecanoyllipoteichoic acid (n=24), linked, unsubstituted + 24 UDPglucose ⇌ 24 H+ + Isoheptadecanoyllipoteichoic acid (n=24), linked, glucose substituted + 24 UDP  (cytosol)

27. Isoheptadecanoyl-lipoteichoic acid synthesis n=24 unlinked D-alanine substituted
   24 D-alanine + 24 ATP + Isoheptadecanoyllipoteichoic acid (n=24), linked, unsubstituted → 24 AMP + 24 H2O + Isoheptadecanoyllipoteichoic acid (n=24), linked, D-alanine substituted + 24 Diphosphate  (cytosol)

28. isoheptadecanoyl-lipoteichoic acid synthesis (n=24), linked, N-acetylglucosamine substituted, EC 2.7.8.-
   Isoheptadecanoyllipoteichoic acid (n=24), linked, unsubstituted + 24 UDP-N-acetyl-alpha-D-glucosamine(2-) ⇌ 24 H+ + Isoheptadecanoyllipoteichoic acid (n=24), linked, N-acetyl-D-glucosamine + 24 UDP  (cytosol)
   Genes: g.209156.CDS.805

29. isopentadecanoyl-UDP-glucosyltransferase (monoglucosyl)
   1,2-Diisopentadecanoyl-sn-glycerol + UDPglucose ⇌ H+ + Monoglucosyl-1,2 diisopentadecanoylglycerol + UDP  (cytosol)
   Genes: g.209156.CDS.3001 or g.209156.CDS.4906 or g.209156.CDS.742

30. isopentadecanoyl-UDP-glucosyltransferase (diglucosyl)
   Monoglucosyl-1,2 diisopentadecanoylglycerol + UDPglucose ⇌ Diglucosyl-1,2 diisopentadecanoylglycerol + H+ + UDP  (cytosol)
   Genes: g.209156.CDS.742 or g.209156.CDS.3001 or g.209156.CDS.4906

31. isotetradecanoyl-UDP-glucosyltransferase (monoglucosyl)
   1,2-Diisotetradecanoyl-sn-glycerol + UDPglucose ⇌ H+ + Monoglucosyl-1,2 diisotetradecanoylglycerol + UDP  (cytosol)
   Genes: g.209156.CDS.742 or g.209156.CDS.3001 or g.209156.CDS.4906

32. isotetradecanoyl-UDP-glucosyltransferase (diglucosyl)
   Monoglucosyl-1,2 diisotetradecanoylglycerol + UDPglucose ⇌ Diglucosyl-1,2 diisotetradecanoylglycerol + H+ + UDP  (cytosol)
   Genes: g.209156.CDS.4906 or g.209156.CDS.3001 or g.209156.CDS.742

33. isohexadecanoyl-UDP-glucosyltransferase (monoglucosyl)
   1,2-Diisohexadecanoyl-sn-glycerol + UDPglucose ⇌ H+ + Monoglucosyl-1,2 diisohexadecanoylglycerol + UDP  (cytosol)
   Genes: g.209156.CDS.4906 or g.209156.CDS.3001 or g.209156.CDS.742

34. isohexadecanoyl-UDP-glucosyltransferase (diglucosyl)
   Monoglucosyl-1,2 diisohexadecanoylglycerol + UDPglucose ⇌ Diglucosyl-1,2 diisohexadecanoylglycerol + H+ + UDP  (cytosol)
   Genes: g.209156.CDS.4906 or g.209156.CDS.3001 or g.209156.CDS.742

35. Myristoyl-UDP-glucosyltransferase monoglucosyl
   1,2-Diacyl-sn-glycerol (ditetradecanoyl, n-C14:0) + UDPglucose ⇌ H+ + Monoglucosyl-1,2 dimyristoylglycerol + UDP  (cytosol)
   Genes: g.209156.CDS.742 or g.209156.CDS.3001 or g.209156.CDS.4906

36. Myristoyl-UDP-glucosyltransferase diglucosyl
   Monoglucosyl-1,2 dimyristoylglycerol + UDPglucose ⇌ Diglucosyl-1,2 dimyristoylglycerol + H+ + UDP  (cytosol)
   Genes: g.209156.CDS.742 or g.209156.CDS.3001 or g.209156.CDS.4906

37. phosphoglucosamine mutase, EC 5.4.2.10
   D-Glucosamine 1-phosphate ⇌ D-Glucosamine 6-phosphate  (cytosol)
   Genes: g.209156.CDS.5355

38. Palmitoyl-UDP-glucosyltransferase monoglucosyl
   1,2-Diacyl-sn-glycerol (dihexadecanoyl, n-C16:0) + UDPglucose ⇌ H+ + Monoglucosyl-1,2 dipalmitoylglycerol + UDP  (cytosol)
   Genes: g.209156.CDS.742 or g.209156.CDS.3001 or g.209156.CDS.4906

39. Palmitoyl-UDP-glucosyltransferase diglucosyl
   Monoglucosyl-1,2 dipalmitoylglycerol + UDPglucose ⇌ Diglucosyl-1,2 dipalmitoylglycerol + H+ + UDP  (cytosol)
   Genes: g.209156.CDS.742 or g.209156.CDS.4906 or g.209156.CDS.3001

40. Stearoyl-glycerol-3-phosphate O-acyltransferase
   Glycerol 3-phosphate + Stearoyl-CoA (n-C18:0CoA) → 1-octadecanoyl-sn-glycerol 3-phosphate + CoA  (cytosol)
   Genes: (g.209156.CDS.3464 or g.209156.CDS.3537) and (g.209156.CDS.1838 or g.209156.CDS.1962)

41. Stearoyl-UDP-glucosyltransferase monoglucosyl
   1,2-Diacyl-sn-glycerol (dioctadecanoyl, n-C18:0) + UDPglucose → H+ + Monoglucosyl-1,2 distearoylglycerol + UDP  (cytosol)
   Genes: g.209156.CDS.742 or g.209156.CDS.3001 or g.209156.CDS.4906

42. Stearoyl-UDP-glucosyltransferase diglucosyl
   Monoglucosyl-1,2 distearoylglycerol + UDPglucose → Diglucosyl-1,2 distearoylglycerol + H+ + UDP  (cytosol)
   Genes: g.209156.CDS.742 or g.209156.CDS.4906 or g.209156.CDS.3001

43. stearoyl-lipoteichoic acid synthesis (n=24), linked, unsubstituted, EC 2.7.8.12
   24 CDPglycerol + Diglucosyl-1,2 distearoylglycerol ⇌ 24 CMP + 24 H+ + Stearoyllipoteichoic acid (n=24), linked, unsubstituted  (cytosol)

44. Stearoyl-lipoteichoic acsd synthesis n=24 linked glucose substituted
   Stearoyllipoteichoic acid (n=24), linked, unsubstituted + 24 UDPglucose ⇌ 24 H+ + Stearoyllipoteichoic acid (n=24), linked, glucose substituted + 24 UDP  (cytosol)

45. Stearoyl-lipoteichoic acid synthesis n=24 unlinked D-alanine substituted
   24 D-alanine + 24 ATP + Stearoyllipoteichoic acid (n=24), linked, unsubstituted → 24 AMP + 24 H2O + 24 Diphosphate + Stearoyllipoteichoic acid (n=24), linked, D-alanine substituted  (cytosol)

46. stearoyl-lipoteichoic acid synthesis (n=24), linked, N-acetylglucosamine substituted, EC 2.7.8.-
   Stearoyllipoteichoic acid (n=24), linked, unsubstituted + 24 UDP-N-acetyl-alpha-D-glucosamine(2-) ⇌ 24 H+ + Stearoyllipoteichoic acid (n=24), linked, N-acetyl-D-glucosamine + 24 UDP  (cytosol)
   Genes: g.209156.CDS.805

47. Tetradecanoyl-CoA(myristoyl)-glycerol-3-phosphate O-acyltransferase
   Glycerol 3-phosphate + Tetradecanoyl-CoA (n-C14:0CoA) ⇌ 1-tetradecanoyl-sn-glycerol 3-phosphate + CoA  (cytosol)
   Genes: (g.209156.CDS.3464 or g.209156.CDS.3537) and (g.209156.CDS.1962 or g.209156.CDS.1838)

48. anteisoheptadecanoyl-lipoteichoic acid synthesis (n=24), linked, unsubstituted, EC 2.7.8.12
   24 CDPglycerol + Diglucosyl-1,2 dianteisoheptadecanoylglycerol ⇌ Anteisoheptadecanoyllipoteichoic acid (n=24), linked, unsubstituted + 24 CMP + 24 H+  (cytosol)

49. Anteisoheptadecanoyl-lipoteichoic acid synthesis n=24 linked glucose substituted
   Anteisoheptadecanoyllipoteichoic acid (n=24), linked, unsubstituted + 24 UDPglucose ⇌ Anteisoheptadecanoyllipoteichoic acid (n=24), linked, glucose substituted + 24 H+ + 24 UDP  (cytosol)

50. Anteisoheptadecanoyl-lipoteichoic acid synthesis n=24 unlinked D-alanine substituted
   Anteisoheptadecanoyllipoteichoic acid (n=24), linked, unsubstituted + 24 D-alanine + 24 ATP → Anteisoheptadecanoyllipoteichoic acid (n=24), linked, D-alanine substituted + 24 AMP + 24 H2O + 24 Diphosphate  (cytosol)

51. anteisoheptadecanoyl-lipoteichoic acid synthesis (n=24), linked, N-acetylglucosamine substituted, EC 2.7.8.-
   Anteisoheptadecanoyllipoteichoic acid (n=24), linked, unsubstituted + 24 UDP-N-acetyl-alpha-D-glucosamine(2-) ⇌ Anteisoheptadecanoyllipoteichoic acid (n=24), linked, N-acetyl-D-glucosamine + 24 H+ + 24 UDP  (cytosol)
   Genes: g.209156.CDS.805

52. myristoyl-lipoteichoic acid synthesis (n=24), linked, N-acetylglucosamine substituted, EC 2.7.8.-
   Myristoyllipoteichoic acid (n=24), linked, unsubstituted + 24 UDP-N-acetyl-alpha-D-glucosamine(2-) ⇌ 24 H+ + Myristoyllipoteichoic acid (n=24), linked, N-acetyl-D-glucosamine + 24 UDP  (cytosol)
   Genes: g.209156.CDS.805

53. palmitoyl-lipoteichoic acid synthesis (n=24), linked, N-acetylglucosamine substituted, EC 2.7.8.-
   Palmitoyllipoteichoic acid (n=24), linked, unsubstituted + 24 UDP-N-acetyl-alpha-D-glucosamine(2-) ⇌ 24 H+ + Palmitoyllipoteichoic acid (n=24), linked, N-acetyl-D-glucosamine + 24 UDP  (cytosol)
   Genes: g.209156.CDS.805

54. anteisopentadecanoyl-lipoteichoic acid synthesis (n=24), linked, N-acetylglucosamine substituted, EC 2.7.8.-
   Anteisopentadecanoyllipoteichoic acid (n=24), linked, unsubstituted + 24 UDP-N-acetyl-alpha-D-glucosamine(2-) ⇌ Anteisopentadecanoyllipoteichoic acid (n=24), linked, N-acetyl-D-glucosamine + 24 H+ + 24 UDP  (cytosol)
   Genes: g.209156.CDS.805

55. isotetradecanoyl-lipoteichoic acid synthesis (n=24), linked, N-acetylglucosamine substituted, EC 2.7.8.-
   Isotetradecanoyllipoteichoic acid (n=24), linked, unsubstituted + 24 UDP-N-acetyl-alpha-D-glucosamine(2-) ⇌ 24 H+ + Isotetradecanoyllipoteichoic acid (n=24), linked, N-acetyl-D-glucosamine + 24 UDP  (cytosol)
   Genes: g.209156.CDS.805

56. isopentadecanoyl-lipoteichoic acid synthesis (n=24), linked, N-acetylglucosamine substituted, EC 2.7.8.-
   Isopentadecanoyllipoteichoic acid (n=24), linked, unsubstituted + 24 UDP-N-acetyl-alpha-D-glucosamine(2-) ⇌ 24 H+ + Isopentadecanoyllipoteichoic acid (n=24), linked, N-acetyl-D-glucosamine + 24 UDP  (cytosol)
   Genes: g.209156.CDS.805

57. isohexadecanoyl-lipoteichoic acid synthesis (n=24), linked, N-acetylglucosamine substituted, EC 2.7.8.-
   Isohexadecanoyllipoteichoic acid (n=24), linked, unsubstituted + 24 UDP-N-acetyl-alpha-D-glucosamine(2-) ⇌ 24 H+ + Isohexadecanoyllipoteichoic acid (n=24), linked, N-acetyl-D-glucosamine + 24 UDP  (cytosol)
   Genes: g.209156.CDS.805

58. UDP-N-acetylenolpyruvoylglucosamine reductase, EC 1.1.1.158
   H+ + NADPH + UDP-N-acetyl-3-O-(1-carboxyvinyl)-D-glucosamine → NADP+ + UDP-N-acetylmuramate  (cytosol)
   Genes: g.209156.CDS.1650

59. UDP-N-acetylmuramoyl-L-alanine synthetase, EC 6.3.2.8
   L-alanine + ATP + UDP-N-acetylmuramate → ADP + H+ + phosphate + UDP-N-acetylmuramoyl-L-alanine  (cytosol)
   Genes: g.209156.CDS.2823

60. UDP-N-acetylmuramoyl-L-alanyl-D-glutamate synthetase, EC 6.3.2.9
   ATP + D-Glutamate + UDP-N-acetylmuramoyl-L-alanine → ADP + H+ + phosphate + UDP-N-acetylmuramoyl-L-alanyl-D-glutamate  (cytosol)
   Genes: g.209156.CDS.1157

61. UDP-N-acetylmuramoyl-L-alanyl-D-glutamyl-meso-2,6-diaminopimelate synthetase, EC 6.3.2.13
   meso-2,6-Diaminoheptanedioate + ATP + UDP-N-acetylmuramoyl-L-alanyl-D-glutamate → ADP + H+ + phosphate + UDP-N-acetylmuramoyl-L-alanyl-D-gamma-glutamyl-meso-2,6-diaminopimelate  (cytosol)
   Genes: g.209156.CDS.4905 or g.209156.CDS.1046

62. UDP-N-acetylmuramoyl-L-alanyl-D-glutamyl-meso-2,6-diaminopimeloyl-D-alanyl-D-alanine synthetase, EC 6.3.2.15
   D-Alanyl-D-alanine + ATP + UDP-N-acetylmuramoyl-L-alanyl-D-gamma-glutamyl-meso-2,6-diaminopimelate → ADP + H+ + phosphate + UDP-N-acetylmuramoyl-L-alanyl-D-glutamyl-meso-2,6-diaminopimeloyl-D-alanyl-D-alanine  (cytosol)
   Genes: g.209156.CDS.1928 or g.209156.CDS.5082

63. Undecaprenyl diphosphate synthase, EC 2.5.1.31
   Farnesyl diphosphate + 8 Isopentenyl diphosphate → 8 Diphosphate + Undecaprenyl diphosphate  (cytosol)

64. URFGTT, EC 2.1.1.-
   2-Octaprenyl-6-methoxy-1,4-benzoquinone + S-Adenosyl-L-methionine → 2-Octaprenyl-3-methyl-6-methoxy-1,4-benzoquinone + S-Adenosyl-L-homocysteine + H+  (cytosol)
   Genes: g.209156.CDS.1637 or g.209156.CDS.1173 or g.209156.CDS.2747 or g.209156.CDS.5300

Genes: g.209156.CDS.805, g.209156.CDS.1017, g.209156.CDS.3213, g.209156.CDS.3021, g.209156.CDS.5391, g.209156.CDS.4523, g.209156.CDS.5027, g.209156.CDS.1635, g.209156.CDS.1962, g.209156.CDS.1838, g.209156.CDS.3464, g.209156.CDS.3537, g.209156.CDS.3001, g.209156.CDS.4906, g.209156.CDS.742, g.209156.CDS.4102, g.209156.CDS.3648, g.209156.CDS.727, g.209156.CDS.3110, g.209156.CDS.5355, g.209156.CDS.420, g.209156.CDS.186, g.209156.CDS.4905, g.209156.CDS.1046, g.209156.CDS.3114, g.209156.CDS.1157, g.209156.CDS.2823, g.209156.CDS.1650, g.209156.CDS.5590, g.209156.CDS.2261, g.209156.CDS.1928, g.209156.CDS.5082, g.209156.CDS.1637, g.209156.CDS.1173, g.209156.CDS.2747, g.209156.CDS.5300

Subsystem: Cell wall biosynthesis